# Amino acid metabolism > biosynthesis > glutamate family > histidine > histidinol-phosphate phosphatase

Organism: Oryza brachyantha
Source: MapMan bin assignment (PLAZA 5.0)

Genes assigned to this bin (1):
- OB01G20310

Identifier: 4.1.1.2.8
Parent bin: Amino acid metabolism > biosynthesis > glutamate family > histidine
